# Aminoacyl-tRNA biosynthesis - Isoptericola variabilis
KEGG pathway iva00970
Organism: Isoptericola variabilis (Prokaryotes > Bacteria > Actinomycetota > Isoptericola)
Projected from a reference pathway through KEGG orthologs, so not all of it need apply to this organism.
Class: Genetic Information Processing > Translation

[Reactions]
* L-Tyrosine => L-Tyrosyl-tRNA(Tyr). ATP + L-Tyrosine + tRNA(Tyr) <=> AMP + Diphosphate + L-Tyrosyl-tRNA(Tyr) (R02918, EC 6.1.1.1). Catalysed by tyrosyl-tRNA synthetase: Isova_1349.
* L-Alanine => L-Alanyl-tRNA. ATP + L-Alanine + tRNA(Ala) <=> AMP + Diphosphate + L-Alanyl-tRNA (R03038, EC 6.1.1.7). Catalysed by alanyl-tRNA synthetase: Isova_1628.
* L-Arginine => L-Arginyl-tRNA(Arg). ATP + L-Arginine + tRNA(Arg) <=> AMP + Diphosphate + L-Arginyl-tRNA(Arg) (R03646, EC 6.1.1.19). Catalysed by arginyl-tRNA synthetase: Isova_2319.
* L-Asparaginyl-tRNA(Asn) => L-Aspartyl-tRNA(Asn). L-Asparaginyl-tRNA(Asn) + L-Glutamate + Orthophosphate + ADP <=> L-Aspartyl-tRNA(Asn) + L-Glutamine + ATP + H2O (R04212, EC 6.3.5.6). Catalysed by aspartyl-tRNA(Asn)/glutamyl-tRNA(Gln) amidotransferase subunit A: Isova_2191; aspartyl-tRNA(Asn)/glutamyl-tRNA(Gln) amidotransferase subunit B: Isova_2190; aspartyl-tRNA(Asn)/glutamyl-tRNA(Gln) amidotransferase subunit C: Isova_2192.
* L-Cysteine => L-Cysteinyl-tRNA(Cys). ATP + L-Cysteine + tRNA(Cys) <=> AMP + Diphosphate + L-Cysteinyl-tRNA(Cys) (R03650, EC 6.1.1.16). Catalysed by cysteinyl-tRNA synthetase: Isova_2623.
* Glutaminyl-tRNA => L-Glutamyl-tRNA(Gln). Glutaminyl-tRNA + L-Glutamate + Orthophosphate + ADP <=> L-Glutamyl-tRNA(Gln) + L-Glutamine + ATP + H2O (R03905, EC 6.3.5.7). Catalysed by aspartyl-tRNA(Asn)/glutamyl-tRNA(Gln) amidotransferase subunit A: Isova_2191; aspartyl-tRNA(Asn)/glutamyl-tRNA(Gln) amidotransferase subunit B: Isova_2190; aspartyl-tRNA(Asn)/glutamyl-tRNA(Gln) amidotransferase subunit C: Isova_2192.
* Glycine => Glycyl-tRNA(Gly). ATP + Glycine + tRNA(Gly) <=> AMP + Diphosphate + Glycyl-tRNA(Gly) (R03654, EC 6.1.1.14). Catalysed by glycyl-tRNA synthetase: Isova_1958.
* L-Histidine => L-Histidyl-tRNA(His). ATP + L-Histidine + tRNA(His) <=> AMP + Diphosphate + L-Histidyl-tRNA(His) (R03655, EC 6.1.1.21). Catalysed by histidyl-tRNA synthetase: Isova_1640.
* L-Isoleucine => L-Isoleucyl-tRNA(Ile). ATP + L-Isoleucine + tRNA(Ile) <=> AMP + Diphosphate + L-Isoleucyl-tRNA(Ile) (R03656, EC 6.1.1.5). Catalysed by isoleucyl-tRNA synthetase: Isova_1169.
* L-Leucine => L-Leucyl-tRNA. ATP + L-Leucine + tRNA(Leu) <=> AMP + Diphosphate + L-Leucyl-tRNA (R03657, EC 6.1.1.4). Catalysed by leucyl-tRNA synthetase: Isova_2002, Isova_2799.
* L-Lysine => L-Lysyl-tRNA. ATP + L-Lysine + tRNA(Lys) <=> AMP + Diphosphate + L-Lysyl-tRNA (R03658, EC 6.1.1.6). Catalysed by lysyl-tRNA synthetase, class II: Isova_2644.
* L-Methionine => L-Methionyl-tRNA. ATP + L-Methionine + tRNA(Met) <=> AMP + Diphosphate + L-Methionyl-tRNA (R03659, EC 6.1.1.10). Catalysed by methionyl-tRNA synthetase: Isova_2521.
* L-Methionyl-tRNA + 10-Formyltetrahydrofolate <=> Tetrahydrofolate + N-Formylmethionyl-tRNA (R03940, EC 2.1.2.9). Catalysed by methionyl-tRNA formyltransferase: Isova_1596.
* L-Phenylalanine => L-Phenylalanyl-tRNA(Phe). ATP + L-Phenylalanine + tRNA(Phe) <=> AMP + Diphosphate + L-Phenylalanyl-tRNA(Phe) (R03660, EC 6.1.1.20). Catalysed by phenylalanyl-tRNA synthetase alpha chain: Isova_1330; phenylalanyl-tRNA synthetase beta chain: Isova_1331.
* L-Proline => L-Prolyl-tRNA(Pro). ATP + L-Proline + tRNA(Pro) <=> AMP + Diphosphate + L-Prolyl-tRNA(Pro) (R03661, EC 6.1.1.15). Catalysed by prolyl-tRNA synthetase: Isova_1214.
* L-Serine => L-Seryl-tRNA(Ser). ATP + L-Serine + tRNA(Ser) <=> AMP + Diphosphate + L-Seryl-tRNA(Ser) (R03662, EC 6.1.1.11). Catalysed by seryl-tRNA synthetase: Isova_2848.
* L-Threonine => L-Threonyl-tRNA(Thr). ATP + L-Threonine + tRNA(Thr) <=> AMP + Diphosphate + L-Threonyl-tRNA(Thr) (R03663, EC 6.1.1.3). Catalysed by threonyl-tRNA synthetase: Isova_1665.
* L-Tryptophan => L-Tryptophanyl-tRNA(Trp). ATP + L-Tryptophan + tRNA(Trp) <=> AMP + Diphosphate + L-Tryptophanyl-tRNA(Trp) (R03664, EC 6.1.1.2). Catalysed by tryptophanyl-tRNA synthetase: Isova_0955.
* L-Valine => L-Valyl-tRNA(Val). ATP + L-Valine + tRNA(Val) <=> AMP + Diphosphate + L-Valyl-tRNA(Val) (R03665, EC 6.1.1.9). Catalysed by valyl-tRNA synthetase: Isova_1099.
* L-Aspartate => L-Aspartyl-tRNA(Asp). tRNA(Asp) + L-Aspartate + ATP <=> L-Aspartyl-tRNA(Asp) + Diphosphate + AMP (R05577, EC 6.1.1.12). Catalysed by aspartyl-tRNA synthetase: Isova_1635.
* L-Glutamate => L-Glutamyl-tRNA(Glu). tRNA(Glu) + L-Glutamate + ATP <=> L-Glutamyl-tRNA(Glu) + Diphosphate + AMP (R05578, EC 6.1.1.17). Catalysed by glutamyl-tRNA synthetase: Isova_2143.
* L-Serine => L-Seryl-tRNA(Sec). ATP + L-Serine + tRNA(Sec) <=> AMP + Diphosphate + L-Seryl-tRNA(Sec) (R08218, EC 6.1.1.11). Catalysed by seryl-tRNA synthetase: Isova_2848.

[Other genes on the map]
* Isova_R0002: tRNA-Ala [K14218]
* Isova_R0039: tRNA-Ala [K14218]
* Isova_R0048: tRNA-Ala [K14218]
* Isova_R0020: tRNA-Arg [K14219]
* Isova_R0046: tRNA-Arg [K14219]
* Isova_R0049: tRNA-Arg [K14219]
* Isova_R0058: tRNA-Arg [K14219]
* Isova_R0038: tRNA-Asn [K14220]
* Isova_R0006: tRNA-Asp [K14221]
* Isova_R0031: tRNA-Cys [K14222]
* Isova_R0042: tRNA-Gln [K14223]
* Isova_R0047: tRNA-Gln [K14223]
* Isova_R0007: tRNA-Glu [K14224]
* Isova_R0040: tRNA-Glu [K14224]
* Isova_R0041: tRNA-Glu [K14224]
* Isova_R0004: tRNA-Gly [K14225]
* Isova_R0021: tRNA-Gly [K14225]
* Isova_R0030: tRNA-Gly [K14225]
* Isova_R0033: tRNA-Gly [K14225]
* Isova_R0019: tRNA-His [K14226]
* Isova_R0001: tRNA-Ile [K14227]
* Isova_R0003: tRNA-Leu [K14228]
* Isova_R0016: tRNA-Leu [K14228]
* Isova_R0026: tRNA-Leu [K14228]
* Isova_R0027: tRNA-Leu [K14228]
* Isova_R0008: tRNA-Lys [K14229]
* Isova_R0017: tRNA-Lys [K14229]
* Isova_R0018: tRNA-Lys [K14229]
* Isova_R0012: tRNA-Met [K14230]
* Isova_R0014: tRNA-Met [K14230]
* Isova_R0037: tRNA-Met [K14230]
* Isova_R0005: tRNA-Phe [K14231]
* Isova_R0022: tRNA-Pro [K14232]
* Isova_R0028: tRNA-Pro [K14232]
* Isova_R0051: tRNA-Pro [K14232]
* Isova_R0053: tRNA-Ser [K14233]
* Isova_R0054: tRNA-Ser [K14233]
* Isova_R0059: tRNA-Ser [K14233]
* Isova_R0060: tRNA-Ser [K14233]
* Isova_R0009: tRNA-Thr [K14234]
* Isova_R0011: tRNA-Thr [K14234]
* Isova_R0050: tRNA-Thr [K14234]
* Isova_R0013: tRNA-Trp [K14235]
* Isova_R0010: tRNA-Tyr [K14236]
* Isova_R0029: tRNA-Val [K14237]
* Isova_R0032: tRNA-Val [K14237]
* Isova_R0034: tRNA-Val [K14237]
* Isova_R0036: tRNA-Val [K14237]
